A KEGG organism pathway
Organism: Candidatus Mycobacterium methanotrophicum (Prokaryotes > Bacteria > Actinomycetota > Mycobacterium)
Derived from the reference map by orthology, which does not show that the pathway is active here.
Only part of this genome's gene assignments is listed here.

Reactions
  sn-Glycerol 3-phosphate <=> Glycerone phosphate. sn-Glycerol 3-phosphate + NAD+ <=> Glycerone phosphate + NADH + H+ (R00842, EC 1.1.1.94). Catalysed by glycerol-3-phosphate dehydrogenase (NAD(P)+): M5I08_05460.
  sn-Glycerol 3-phosphate <=> Glycerone phosphate. sn-Glycerol 3-phosphate + NADP+ <=> Glycerone phosphate + NADPH + H+ (R00844, EC 1.1.1.94). Catalysed by glycerol-3-phosphate dehydrogenase (NAD(P)+): M5I08_05460.
  CDP-diacylglycerol => Phosphatidylglycerophosphate. CDP-diacylglycerol + sn-Glycerol 3-phosphate <=> CMP + Phosphatidylglycerophosphate (R01801, EC 2.7.8.5). Catalysed by CDP-diacylglycerol---glycerol-3-phosphate 3-phosphatidyltransferase: pgsA (M5I08_18580).

Name of this pathway: Glycerophospholipid metabolism - Candidatus Mycobacterium methanotrophicum
KEGG pathway mmeh00564
Class: Metabolism > Lipid metabolism
